AGORA2 Cardiobacterium hominis 612 ETAR 1001 5485 127101: Cholesterol metabolism
Organism: Cardiobacterium hominis 612 ETAR 1001 5485 127101
4 reactions and 3 genes.

1. Dimethylallyltranstransferase (DMATT), EC 2.5.1.1
   Dimethylallyl diphosphate + Isopentenyl diphosphate => Geranyl diphosphate + Diphosphate  (cytosol)
   Genes: unknown gene and ADB55_RS01645 and ADB55_RS05775 and unknown gene
   Rhea 22411; KEGG R01658; MetaNetX MNXR97512

2. Geranyltranstransferase (GRTT), EC 2.5.1.10
   Geranyl diphosphate + Isopentenyl diphosphate => Farnesyl diphosphate + Diphosphate  (cytosol)
   Genes: ADB55_RS05775 and ADB55_RS01645 and unknown genes
   Rhea 19364; KEGG R02003; MetaNetX MNXR99634

3. Farnesyltranstransferase (FRTT), EC 2.5.1.29
   Farnesyl diphosphate + Isopentenyl diphosphate => 2-trans,6-trans,10-trans-geranylgeranyl diphosphate(3-) + Diphosphate  (cytosol)
   Genes: ADB55_RS01645
   MetaNetX MNXR55435

4. Farnesyltranstransferase (Trans, Trans, Cis-Geranylgeranyl Diphosphate-Generating) (FT), EC 2.5.1.-
   Farnesyl diphosphate + Isopentenyl diphosphate => Diphosphate + trans,trans,cis-Geranylgeranyl diphosphate  (cytosol)
   Genes: ADB55_RS03705
   MetaNetX MNXR99666

Genes: ADB55_RS01645, ADB55_RS05775, ADB55_RS03705